One subsystem of EMBL GEMs Marinobacter daepoensis DSM 16072, a genome-scale metabolic model of Marinobacter daepoensis DSM 16072: 4 reactions and 7 genes.
The model file names no subsystems; reactions are grouped by the subsystem or pathway that their identifiers have in BiGG, VMH, KEGG or MetaCyc, so a group may be only a fragment of its pathway.

- Dihydroxyacetone phosphate -> Methylglyoxal + Phosphate in the cytosol. Methylglyoxal synthase (EC 4.2.3.3), encoded by WP_029653193.1 or WP_029653958.1 (can also be spontaneous).
- H+ + Methylglyoxal + NADPH -> Acetol + NADP+ in the cytosol. Aldose reductase (methylglyoxal) (EC 1.1.1.-), encoded by WP_029653078.1.
- Reduced glutathione + Methylglyoxal -> (R)-S-Lactoylglutathione in the cytosol. Lactoylglutathione lyase (EC 4.4.1.5), encoded by WP_029652580.1 or WP_029655559.1.
- H2O + (R)-S-Lactoylglutathione -> Reduced glutathione + H+ + D-Lactate in the cytosol. Hydroxyacylglutathione hydrolase (EC 3.1.2.6), encoded by WP_029653401.1 or WP_029654227.1.

Genes: WP_029653078.1, WP_029653401.1, WP_029654227.1, WP_029652580.1, WP_029655559.1, WP_029653193.1, WP_029653958.1

Subsystem: Methylglyoxal Metabolism